Organism: Homo sapiens

Predicted complexes listed under this subunit:
1. PLEKHN1, [this subunit] [hu.MAP3]
2. PLEKHN1, ELP2, [this subunit], KPTN [hu.MAP3]
3. PLEKHN1, FAM219B, ELP2, [this subunit], KPTN [hu.MAP3]
4. TTC3, PWWP3A, PLEKHN1, ASCC1, RNF214, KTI12, [this subunit], HPS5 [hu.MAP3]

Subunit: ELP3